MapMan bin: Carbohydrate metabolism > trehalose metabolism
Species: Spirodela polyrhiza
Database: MapMan bin assignment (PLAZA 5.0)
Identifier: 3.3
Parent bin: Carbohydrate metabolism
Child terms with annotated genes: Carbohydrate metabolism > trehalose metabolism > trehalose-6-phosphate synthase (2); Carbohydrate metabolism > trehalose metabolism > trehalose-6-phosphate phosphatase (4); Carbohydrate metabolism > trehalose metabolism > trehalase (1)

Carbohydrate metabolism > trehalose metabolism > trehalose-6-phosphate synthase (2):
Spipo18G0018200, Spipo19G0001000

Carbohydrate metabolism > trehalose metabolism > trehalose-6-phosphate phosphatase (4):
- Spipo17G0021300
- Spipo20G0027500
- Spipo0G0152500
- Spipo1G0086100

Carbohydrate metabolism > trehalose metabolism > trehalase (1):
- Spipo1G0100300
